Organism: Drosophila busckii. Proteins placed by automatic annotation (unreviewed entries).

Sub-pathway: malonyl-CoA from acetyl-CoA
Step 1 of 1: biotin carboxylase (EC 6.3.4.14); acetyl-CoA carboxylase (EC 6.4.1.2). Genes: Dbus_chr2Rg611 (A0A0M4EUE5)
  N(6)-biotinyl-L-lysyl-[protein] + hydrogencarbonate + ATP = N(6)-carboxybiotinyl-L-lysyl-[protein] + ADP + phosphate + H(+) [RHEA:13501]
  hydrogencarbonate + acetyl-CoA + ATP = malonyl-CoA + ADP + phosphate + H(+) [RHEA:11308]

Pathway: malonyl-CoA biosynthesis (lipid metabolism) in Drosophila busckii.
